One subsystem of AGORA2 Polynesia massiliensis MS3, a genome-scale metabolic model of Polynesia massiliensis MS3, version 2.01: 19 reactions and 17 genes.
Reactions are grouped by the subsystem they have in other AGORA2 strains.

- cytosine + H2O + H+ => Ammonium + uracil in the cytoplasm. Cytosine Deaminase (EC 3.5.4.1), encoded by Polynesia_massiliensis_MS3.RAST.CDS.5910. Rhea 20608; KEGG R00974; MetaNetX MNXR96927.
- phosphate + Uridine <=> alpha-D-Ribose 1-phosphate + uracil in the cytoplasm. Pyrimidine-Nucleoside Phosphorylase (Uracil) (EC 2.4.2.2, 2.4.2.3), encoded by Polynesia_massiliensis_MS3.RAST.CDS.6870 or Polynesia_massiliensis_MS3.RAST.CDS.4418 or Polynesia_massiliensis_MS3.RAST.CDS.3494. Rhea 24391; KEGG R01876; MetaNetX MNXR103377.
- dCMP + H2O + H+ <=> dUMP + Ammonium in the cytoplasm. DCMP Deaminase (EC 3.5.4.12), encoded by Polynesia_massiliensis_MS3.RAST.CDS.5526. Rhea 22927; KEGG R01663; MetaNetX MNXR97185.
- dUMP + H2O => Deoxyuridine + phosphate in the cytoplasm. 5-Nucleotidase (dUMP) (EC 3.1.3.5, 3.1.3.89), encoded by Polynesia_massiliensis_MS3.RAST.CDS.2770 or Polynesia_massiliensis_MS3.RAST.CDS.7370 or Polynesia_massiliensis_MS3.RAST.CDS.4304 or Polynesia_massiliensis_MS3.RAST.CDS.6612. Rhea 29358; KEGG R02102; MetaNetX MNXR102028.
- 5,6-dihydrouracil + H2O => N-carbamoyl-beta-alaninate + H+ in the cytoplasm. Dihydropyrimidinase (5, 6-Dihydrouracil) (EC 3.5.2.2), encoded by Polynesia_massiliensis_MS3.RAST.CDS.4752. Rhea 16124; KEGG R02269; MetaNetX MNXR97432.
- N-carbamoyl-beta-alaninate + H2O + 2 H+ => beta-alanine + CO2 + Ammonium in the cytoplasm. B-Ureidopropionase (EC 3.5.1.6), encoded by Polynesia_massiliensis_MS3.RAST.CDS.3673. KEGG R00905; MetaNetX MNXR96347.
- 5,6-dihydrothymine + H2O => 3-Ureidoisobutyrate + H+ in the cytoplasm. Dihydropyrimidinase (Dihydrothymine) (EC 3.5.2.2), encoded by Polynesia_massiliensis_MS3.RAST.CDS.4752. MetaNetX MNXR97433.
- 3-Ureidoisobutyrate + H2O + 2 H+ => D-3-Amino-isobutanoate + CO2 + Ammonium in the cytoplasm. Beta-Ureidopropionase (D-3-Amino-Isobutanoate Forming), encoded by Polynesia_massiliensis_MS3.RAST.CDS.3673. MetaNetX MNXR96346.
- 5,6-dihydrothymine + NADP+ <=> H+ + NADPH + Thymine in the cytoplasm. Dihydrothymin Dehydrogenase (NADP) (EC 1.3.1.2), encoded by Polynesia_massiliensis_MS3.RAST.CDS.3672 or Polynesia_massiliensis_MS3.RAST.CDS.4751. MetaNetX MNXR97815.
- 5,6-dihydrouracil + NADP+ => H+ + NADPH + uracil in the cytoplasm. dihydrouracil dehydrogenase (NADP) irreversible, encoded by Polynesia_massiliensis_MS3.RAST.CDS.3672 or Polynesia_massiliensis_MS3.RAST.CDS.4751.
- dUTP + H2O => dUMP + H+ + Diphosphate in the cytoplasm. DUTP Diphosphatase (EC 3.6.1.-, 3.6.1.23, 3.6.1.9), encoded by Polynesia_massiliensis_MS3.RAST.CDS.2531. Rhea 10251; KEGG R02100; MetaNetX MNXR97822.
- 5-Methylcytosine + H2O + H+ => Ammonium + Thymine in the cytoplasm. 5-Methylcytosine aminohydrolase (EC 3.5.4.1), encoded by Polynesia_massiliensis_MS3.RAST.CDS.5910. MetaNetX MNXR83288.
- dCMP + H2O => Deoxycytidine + phosphate in the cytoplasm. 5-Nucleotidase (dCMP) (EC 3.1.3.5, 3.1.3.89), encoded by Polynesia_massiliensis_MS3.RAST.CDS.4304 or Polynesia_massiliensis_MS3.RAST.CDS.7370 or Polynesia_massiliensis_MS3.RAST.CDS.2770. Rhea 29366; KEGG R01664; MetaNetX MNXR102033.
- Deoxycytidine + H2O + H+ => Deoxyuridine + Ammonium in the cytoplasm. Deoxycytidine Deaminase (EC 3.5.4.5), encoded by Polynesia_massiliensis_MS3.RAST.CDS.2513 or Polynesia_massiliensis_MS3.RAST.CDS.6341. Rhea 13436; KEGG R02485; MetaNetX MNXR97207.
- CMP + H2O => Cytidine + phosphate in the cytoplasm. 5-Nucleotidase (CMP) (EC 3.1.3.5, 3.1.3.91), encoded by Polynesia_massiliensis_MS3.RAST.CDS.7370 or Polynesia_massiliensis_MS3.RAST.CDS.2770 or Polynesia_massiliensis_MS3.RAST.CDS.4304. Rhea 29370; KEGG R00511; MetaNetX MNXR102034.
- Cytidine + H2O + H+ => Ammonium + Uridine in the cytoplasm. Cytidine Deaminase (EC 3.5.4.5), encoded by Polynesia_massiliensis_MS3.RAST.CDS.6341 or Polynesia_massiliensis_MS3.RAST.CDS.2513. Rhea 16072; KEGG R01878; MetaNetX MNXR97039.
- dTMP + H2O => phosphate + Thymidine in the cytoplasm. 5-Nucleotidase (dTMP) (EC 3.1.3.35, 3.1.3.5, 3.1.3.89), encoded by Polynesia_massiliensis_MS3.RAST.CDS.4304 or Polynesia_massiliensis_MS3.RAST.CDS.2770 or Polynesia_massiliensis_MS3.RAST.CDS.7370. Rhea 11083; KEGG R01569; MetaNetX MNXR102035.
- H2O + P1,P4-Bis(5-uridyl) tetraphosphate; UppppU <=> 2 H+ + UMP + UTP in the cytoplasm. P1,P4-Bis(5-nucleosyl)-tetraphosphate nucleotidohydrolase (EC 3.6.1.17), encoded by Polynesia_massiliensis_MS3.RAST.CDS.1819. MetaNetX MNXR73713.
- H2O + UMP => phosphate + Uridine in the cytoplasm. 5-Nucleotidase (UMP) (EC 3.1.3.5), encoded by Polynesia_massiliensis_MS3.RAST.CDS.7370 or Polynesia_massiliensis_MS3.RAST.CDS.2770 or Polynesia_massiliensis_MS3.RAST.CDS.4304. Rhea 29362; KEGG R00963; MetaNetX MNXR102032.

Subsystem: Pyrimidine catabolism